Organism: Zancudomyces culisetae. Proteins placed by automatic annotation (unreviewed entries).

Sub-pathway: L-glutamate 5-semialdehyde from L-glutamate
Step 2 of 2: glutamate-5-semialdehyde dehydrogenase (EC 1.2.1.41). Genes: AX774_g4322 (A0A1R1PML6)
  L-glutamate 5-semialdehyde + phosphate + NADP(+) = L-glutamyl 5-phosphate + NADPH + H(+) [RHEA:19541]

Sub-pathway: L-glutamate 5-semialdehyde from L-ornithine
Step 1 of 1: ornithine aminotransferase (EC 2.6.1.13). Genes: AX774_g1702 (A0A1R1PUY6)
  a 2-oxocarboxylate + L-ornithine = L-glutamate 5-semialdehyde + an L-alpha-amino acid [RHEA:13877]

Pathway: L-proline biosynthesis (amino-acid biosynthesis) in Zancudomyces culisetae.
